MapMan bin: Cell cycle > mitosis and meiosis > metaphase to anaphase transition > Anaphase-Promoting Complex/Cyclosome (APC/C)-dependent ubiquitination > APC/C E2 ubiquitin conjugating protein
Species: Chondrus crispus
Database: MapMan bin assignment (Mercator4 X4, Ensembl Plants 39)
Identifier: 13.3.4.1.2
Parent bin: Cell cycle > mitosis and meiosis > metaphase to anaphase transition > Anaphase-Promoting Complex/Cyclosome (APC/C)-dependent ubiquitination

Genes assigned to this bin (1):
- CHC_T00009526001 (ubiquitin-conjugating enzyme E2)
